One subsystem of EMBL GEMs Amycolatopsis benzoatilytica AK 16 65, a genome-scale metabolic model of Amycolatopsis benzoatilytica AK 16 65: 9 reactions and 16 genes.
The model file names no subsystems; reactions are grouped by the subsystem or pathway that their identifiers have in BiGG, VMH, KEGG or MetaCyc, so a group may be only a fragment of its pathway.

- NADP+ + D-Serine ⇌ 2-Aminomalonate semialdehyde + H+ + NADPH in the cytosol. D-serine dehydrogenase, encoded by WP_034288937.1.
- NADP+ + L-Serine ⇌ 2-Aminomalonate semialdehyde + H+ + NADPH in the cytosol. L-serine dehydrogenase (EC 1.1.1.276), encoded by WP_020658541.1 or WP_034288937.1.
- ATP + (R)-Glycerate → D-Glycerate 2-phosphate + ADP + H+ in the cytosol. Glycerate kinase (EC 2.7.1.31), encoded by WP_020657442.1.
- 3-Phospho-D-glycerate + NAD+ → 3-Phosphohydroxypyruvate + H+ + NADH in the cytosol. Phosphoglycerate dehydrogenase (EC 1.1.1.95), encoded by WP_020658088.1 or WP_020661862.1 or WP_020664303.1.
- 3-Phosphohydroxypyruvate + L-Glutamate → 2-Oxoglutarate + O-Phospho-L-serine in the cytosol. Phosphoserine transaminase (EC 2.6.1.52), encoded by WP_020664485.1.
- H2O + O-Phospho-L-serine → Phosphate + L-Serine in the cytosol. Phosphoserine phosphatase (L-serine) (EC 3.1.3.3), encoded by WP_020657335.1 or WP_027928135.1.
- L-Serine + 5,6,7,8-Tetrahydrofolate ⇌ Glycine + H2O + 5,10-Methylenetetrahydrofolate in the cytosol. Glycine hydroxymethyltransferase, reversible (EC 2.1.2.1), encoded by WP_020661774.1 or WP_020664235.1.
- Acetyl-CoA + Glycine ⇌ L-2-Amino-3-oxobutanoate + CoA in the cytosol. Glycine C-acetyltransferase (EC 2.3.1.37), encoded by WP_020661574.1.
- L-Serine → Ammonium + Pyruvate in the cytosol. L-serine deaminase (EC 4.3.1.19), encoded by WP_020661772.1 or WP_020663269.1 or WP_020664394.1 or WP_020664898.1.

Genes: WP_034288937.1, WP_020661774.1, WP_020664235.1, WP_020661574.1, WP_020657442.1, WP_020658541.1, WP_020658088.1, WP_020661862.1, WP_020664303.1, WP_020664485.1, WP_020657335.1, WP_027928135.1, WP_020661772.1, WP_020663269.1, WP_020664394.1, WP_020664898.1

Subsystem: Glycine and Serine Metabolism